# Lysine biosynthesis - Halomonas kashgarensis
KEGG pathway hka00300
Organism: Halomonas kashgarensis (Prokaryotes > Bacteria > other Gammaproteobacteria > Halomonas)
Genes are placed on KEGG's reference pathway by orthology. The organism may not use every step.
Only part of this genome's gene assignments is listed here.
Class: Metabolism > Amino acid metabolism

[Lysine biosynthesis, succinyl-DAP pathway, aspartate => lysine (module M00016, complete in this genome)]
1. L-Aspartate => 4-Phospho-L-aspartate. Reaction R00480.
2. 4-Phospho-L-aspartate => L-Aspartate 4-semialdehyde. L-Aspartate 4-semialdehyde + Orthophosphate + NADP+ <=> 4-Phospho-L-aspartate + NADPH + H+ (R02291, EC 1.2.1.11). Catalysed by aspartate-semialdehyde dehydrogenase: asd (R5M92_05790).
3. L-Aspartate 4-semialdehyde => (2S,4S)-4-Hydroxy-2,3,4,5-tetrahydrodipicolinate. Reaction R10147.
4. (2S,4S)-4-Hydroxy-2,3,4,5-tetrahydrodipicolinate => 2,3,4,5-Tetrahydrodipicolinate. 2,3,4,5-Tetrahydrodipicolinate + NAD+ + H2O <=> (2S,4S)-4-Hydroxy-2,3,4,5-tetrahydrodipicolinate + NADH + H+ (R04198, EC 1.17.1.8). Catalysed by 4-hydroxy-tetrahydrodipicolinate reductase: dapB (R5M92_13205). Alternatively: 2,3,4,5-Tetrahydrodipicolinate + NADP+ + H2O <=> (2S,4S)-4-Hydroxy-2,3,4,5-tetrahydrodipicolinate + NADPH + H+ (R04199, EC 1.17.1.8). Catalysed by 4-hydroxy-tetrahydrodipicolinate reductase: dapB.
5. 2,3,4,5-Tetrahydrodipicolinate => N-Succinyl-2-L-amino-6-oxoheptanedioate. Succinyl-CoA + 2,3,4,5-Tetrahydrodipicolinate + H2O <=> CoA + N-Succinyl-2-L-amino-6-oxoheptanedioate (R04365, EC 2.3.1.117). Catalysed by 2,3,4,5-tetrahydropyridine-2,6-dicarboxylate N-succinyltransferase: dapD (R5M92_10055).
6. N-Succinyl-2-L-amino-6-oxoheptanedioate <=> N-Succinyl-LL-2,6-diaminoheptanedioate. Reaction R04475.
7. N-Succinyl-LL-2,6-diaminoheptanedioate => LL-2,6-Diaminoheptanedioate. N-Succinyl-LL-2,6-diaminoheptanedioate + H2O <=> Succinate + LL-2,6-Diaminoheptanedioate (R02734, EC 3.5.1.18). Catalysed by succinyl-diaminopimelate desuccinylase: dapE (R5M92_10060).
8. LL-2,6-Diaminoheptanedioate <=> meso-2,6-Diaminoheptanedioate (R02735, EC 5.1.1.7). Catalysed by diaminopimelate epimerase: dapF (R5M92_15365).
9. meso-2,6-Diaminoheptanedioate => L-Lysine. meso-2,6-Diaminoheptanedioate <=> L-Lysine + CO2 (R00451, EC 4.1.1.20). Catalysed by diaminopimelate decarboxylase: lysA (R5M92_15370).

[Modules complete in this genome]
- Lysine biosynthesis, succinyl-DAP pathway, aspartate => lysine (M00016)
